Organism: Malus domestica
Source: MapMan bin assignment (PLAZA 5.0)

Genes assigned to this bin (4):
MD16G1172400 MD04G1203600 MD12G1217400 MD13G1170700

MapMan bin: Protein modification > phosphorylation > CAMK protein kinase superfamily > SNF1-related SnRK1 kinase complex > regulatory subunit betagamma
Identifier: 18.4.5.1.4
Parent bin: Protein modification > phosphorylation > CAMK protein kinase superfamily > SNF1-related SnRK1 kinase complex
